A KEGG organism pathway
Organism: Onychostruthus taczanowskii (white-rumped snowfinch) (Eukaryotes > Animals > Birds > Passeriformes)
Derived from the reference map by orthology, which does not show that the pathway is active here.

Reaction sequence 1:
Step 1: L-Glutamate => 4-Aminobutanoate. L-Glutamate <=> 4-Aminobutanoate + CO2 (R00261, EC 4.1.1.15). Catalysed by glutamate decarboxylase: GAD1 (121335325), GAD2 (121338036).
Step 2: 4-Aminobutanoate <=> Succinate semialdehyde. 4-Aminobutanoate + 2-Oxoglutarate <=> Succinate semialdehyde + L-Glutamate (R01648, EC 2.6.1.19). Catalysed by 4-aminobutyrate aminotransferase / (S)-3-amino-2-methylpropionate transaminase: ABAT (121334367).
Step 3: Succinate semialdehyde => Succinate. Succinate semialdehyde + NAD+ + H2O <=> Succinate + NADH + H+ (R00713, EC 1.2.1.24). Catalysed by succinate-semialdehyde dehydrogenase: ALDH5A1 (121347825).

Reaction sequence 2 (genes listed for only part of it):
Step 1: Acetyl-CoA <=> Acetoacetyl-CoA. 2 Acetyl-CoA <=> CoA + Acetoacetyl-CoA (R00238, EC 2.3.1.9). Catalysed by acetyl-CoA C-acetyltransferase: ACAT1 (121341130), ACAT2 (121346127).
Step 2: Acetoacetyl-CoA + Acetyl-CoA => (S)-3-Hydroxy-3-methylglutaryl-CoA. (S)-3-Hydroxy-3-methylglutaryl-CoA + CoA <=> Acetyl-CoA + H2O + Acetoacetyl-CoA (R01978, EC 2.3.3.10). Catalysed by hydroxymethylglutaryl-CoA synthase: HMGCS2 (121344273), HMGCS1 (121346624).
Step 3: (S)-3-Hydroxy-3-methylglutaryl-CoA => Acetoacetate + Acetyl-CoA. (S)-3-Hydroxy-3-methylglutaryl-CoA <=> Acetyl-CoA + Acetoacetate (R01360, EC 4.1.3.4). Catalysed by hydroxymethylglutaryl-CoA lyase: HMGCLL1 (121339100), HMGCL (121342774).
Step 4: Acetoacetate <=> (R)-3-Hydroxybutanoate. (R)-3-Hydroxybutanoate + NAD+ <=> Acetoacetate + NADH + H+ (R01361, EC 1.1.1.30). Catalysed by 3-hydroxybutyrate dehydrogenase: BDH1 (121341177), 121341178.
Step 5: From the product of step 3: Acetoacetate => Acetone. Reaction R01366. No gene is listed for this step.

Further reactions:
- Acetoacetate <=> Acetoacetyl-CoA. Succinyl-CoA + Acetoacetate <=> Succinate + Acetoacetyl-CoA (R00410, EC 2.8.3.5). Catalysed by 3-oxoacid CoA-transferase: OXCT1 (121334119).
- Acetoacetate => Acetoacetyl-CoA. ATP + Acetoacetate + CoA <=> AMP + Diphosphate + Acetoacetyl-CoA (R01357, EC 6.2.1.16). Catalysed by acetoacetyl-CoA synthetase: AACS (121338944).
- Butanoyl-CoA => Crotonoyl-CoA. Butanoyl-CoA + FAD <=> FADH2 + Crotonoyl-CoA (R01175, EC 1.3.8.1). Catalysed by butyryl-CoA dehydrogenase: ACADS (121344516).
- Butanoic acid => Butanoyl-CoA. ATP + Butanoic acid + CoA <=> AMP + Diphosphate + Butanoyl-CoA (R01176, EC 6.2.1.2). Catalysed by medium-chain acyl-CoA synthetase: 121334388, 121334389.
- Crotonoyl-CoA <=> (S)-3-Hydroxybutanoyl-CoA. (S)-3-Hydroxybutanoyl-CoA <=> Crotonoyl-CoA + H2O (R03026, EC 4.2.1.17). Catalysed by enoyl-CoA hydratase: ECHS1 (121336180); enoyl-CoA hydratase / 3-hydroxyacyl-CoA dehydrogenase / 3,2-trans-enoyl-CoA isomerase: EHHADH (121342163); enoyl-CoA hydratase / long-chain 3-hydroxyacyl-CoA dehydrogenase: HADHA (121336465).
- (S)-3-Hydroxybutanoyl-CoA <=> Acetoacetyl-CoA. (S)-3-Hydroxybutanoyl-CoA + NAD+ <=> Acetoacetyl-CoA + NADH + H+ (R01975, EC 1.1.1.35). Catalysed by 3-hydroxyacyl-CoA dehydrogenase: HADH (121348416); enoyl-CoA hydratase / 3-hydroxyacyl-CoA dehydrogenase / 3,2-trans-enoyl-CoA isomerase: EHHADH.
- 2-Oxoglutarate => 2-Hydroxyglutarate. 2-Hydroxyglutarate + FAD <=> 2-Oxoglutarate + FADH2 (R03534, EC 1.1.99.2). Catalysed by 2-hydroxyglutarate dehydrogenase: L2HGDH (121338797).

The pathway described above: Butanoate metabolism - Onychostruthus taczanowskii (white-rumped snowfinch)
KEGG pathway otc00650
Class: Metabolism > Carbohydrate metabolism

Modules complete in this genome:
- GABA (gamma-Aminobutyrate) shunt (M00027)
